# beta-Alanine metabolism - Paeniglutamicibacter sp. Y32M11
KEGG pathway paey00410
Organism: Paeniglutamicibacter sp. Y32M11 (Prokaryotes > Bacteria > Actinomycetota > Paeniglutamicibacter)
Projected from a reference pathway through KEGG orthologs, so not all of it need apply to this organism.
Class: Metabolism > Metabolism of other amino acids

Reactions:
Propanoyl-CoA <=> Propenoyl-CoA. Propanoyl-CoA + Oxygen <=> Propenoyl-CoA + Hydrogen peroxide (R12356, EC 1.3.3.6). Catalysed by acyl-CoA oxidase: KUF55_09605.
3-Oxopropanoate => Acetyl-CoA. 3-Oxopropanoate + CoA + NAD+ <=> Acetyl-CoA + CO2 + NADH + H+ (R00705, EC 1.2.1.18, 1.2.1.27). Catalysed by malonate-semialdehyde dehydrogenase (acetylating) / methylmalonate-semialdehyde dehydrogenase: KUF55_00785, KUF55_02665, KUF55_13900.
3-Oxopropanoate => Acetyl-CoA. 3-Oxopropanoate + CoA + NADP+ <=> Acetyl-CoA + CO2 + NADPH + H+ (R00706, EC 1.2.1.18). Catalysed by malonate-semialdehyde dehydrogenase (acetylating) / methylmalonate-semialdehyde dehydrogenase: KUF55_00785, KUF55_02665, KUF55_13900.
beta-Alanine <=> 3-Oxopropanoate. beta-Alanine + 2-Oxoglutarate <=> 3-Oxopropanoate + L-Glutamate (R00908, EC 2.6.1.19, 2.6.1.55). Catalysed by 4-aminobutyrate aminotransferase / (S)-3-amino-2-methylpropionate transaminase / 5-aminovalerate transaminase: KUF55_03035, gabT (KUF55_12740); taurine---2-oxoglutarate transaminase: KUF55_13905.
beta-Alanine => Pantothenate. ATP + (R)-Pantoate + beta-Alanine <=> AMP + Diphosphate + Pantothenate (R02473, EC 6.3.2.1). Catalysed by pantoate--beta-alanine ligase: panC (KUF55_00420).
L-Aspartate => beta-Alanine. L-Aspartate <=> beta-Alanine + CO2 (R00489, EC 4.1.1.11). Catalysed by aspartate 1-decarboxylase: panD (KUF55_18355).
3-Ureidopropionate <=> beta-Alanine. 3-Ureidopropionate + H2O <=> beta-Alanine + CO2 + Ammonia (R00905, EC 3.5.1.6). Catalysed by beta-ureidopropionase / N-carbamoyl-L-amino-acid hydrolase: KUF55_04480, KUF55_14685, KUF55_16705.
3-Aminopropanal => beta-Alanine. 3-Aminopropanal + NAD+ + H2O <=> beta-Alanine + NADH + H+ (R00904, EC 1.2.1.3). Catalysed by aldehyde dehydrogenase (NAD+): KUF55_00250, KUF55_16575.
4-Aminobutyraldehyde => 4-Aminobutanoate. 4-Aminobutyraldehyde + NAD+ + H2O <=> 4-Aminobutanoate + NADH + H+ (R02549, EC 1.2.1.3). Catalysed by aldehyde dehydrogenase (NAD+): KUF55_00250, KUF55_16575.
1,3-Diaminopropane => 3-Aminopropanal. 1,3-Diaminopropane + Oxygen + H2O <=> 3-Aminopropanal + Ammonia + Hydrogen peroxide (R03139, EC 1.4.3.21). Catalysed by primary-amine oxidase: KUF55_13940.
